Organism: Tissierella creatinophila DSM 6911. Proteins placed by automatic annotation (unreviewed entries).

Sub-pathway: D-ribose 5-phosphate from beta-D-ribopyranose
Step 2 of 2: ribokinase (EC 2.7.1.15). Genes: rbsK_2 (TICRE_25360, A0A1U7M2F9), rbsK_1 (TICRE_14680, A0A1U7M5T3)
  D-ribose + ATP = D-ribose 5-phosphate + ADP + H(+) [RHEA:13697]

Pathway: D-ribose degradation (carbohydrate metabolism) in Tissierella creatinophila DSM 6911.
